Urate degradation in Niastella yeongjuensis

Class: Purine metabolism. Proteins placed by automatic annotation (unreviewed entries).

Sub-pathway: (S)-allantoin from urate
Step 1 of 3: factor independent urate hydroxylase (EC 1.7.3.3). Genes: A4H97_25695 (A0A1V9F169)
  urate + O2 + H2O = 5-hydroxyisourate + H2O2 [RHEA:21368]
